Lanosterol biosynthesis in Nothocercus nigrocapillus

Class: Terpene metabolism. Proteins placed by automatic annotation (unreviewed entries).

Sub-pathway: lanosterol from farnesyl diphosphate
Step 1 of 3: squalene synthase (EC 2.5.1.21). Genes: Fdft1 (NOTNIG_R10221, A0A851T7Y8)
  2 (2E,6E)-farnesyl diphosphate + NADH + H(+) = squalene + 2 diphosphate + NAD(+) [RHEA:32299]
  2 (2E,6E)-farnesyl diphosphate + NADPH + H(+) = squalene + 2 diphosphate + NADP(+) [RHEA:32295]
  presqualene diphosphate + NADPH + H(+) = squalene + diphosphate + NADP(+) [RHEA:22232]
  2 (2E,6E)-farnesyl diphosphate = presqualene diphosphate + diphosphate [RHEA:22672]
  presqualene diphosphate + NADH + H(+) = squalene + diphosphate + NAD(+) [RHEA:22228]
Step 2 of 3: squalene monooxygenase (EC 1.14.14.17). Genes: Sqle (NOTNIG_R10189, A0A851STK9)
  squalene + reduced [NADPH--hemoprotein reductase] + O2 = (S)-2,3-epoxysqualene + oxidized [NADPH--hemoprotein reductase] + H2O + H(+) [RHEA:25282]
